A KEGG organism pathway
Organism: Chryseobacterium taihuense (Prokaryotes > Bacteria > Bacteroidota > Chryseobacterium)
Genes are placed on KEGG's reference pathway by orthology. The organism may not use every step.
Only part of this genome's gene assignments is listed here.

[Reactions]
- 1-Acyl-sn-glycerol 3-phosphate => Phosphatidate. Phosphatidate + CoA <=> 1-Acyl-sn-glycerol 3-phosphate + Acyl-CoA (R02241, EC 2.3.1.51). Catalysed by 1-acyl-sn-glycerol-3-phosphate acyltransferase: NCTC12078_01415.
- 1,2-Diacyl-sn-glycerol => Phosphatidate. ATP + 1,2-Diacyl-sn-glycerol <=> ADP + Phosphatidate (R02240, EC 2.7.1.107). Catalysed by diacylglycerol kinase (ATP): dgkA (NCTC12078_00093).
- D-Glyceraldehyde <=> D-Glycerate. D-Glyceraldehyde + NAD+ + H2O <=> D-Glycerate + NADH + H+ (R01752, EC 1.2.1.3). Catalysed by aldehyde dehydrogenase (NAD+): calB (NCTC12078_00245).

The pathway described above: Glycerolipid metabolism - Chryseobacterium taihuense
KEGG pathway ctai00561
Class: Metabolism > Lipid metabolism
